One subsystem of EMBL GEMs Caulobacter segnis ATCC 21756, a genome-scale metabolic model of Caulobacter segnis ATCC 21756: 3 reactions and 3 genes.
The model file names no subsystems; reactions are grouped by the subsystem or pathway that their identifiers have in BiGG, VMH, KEGG or MetaCyc, so a group may be only a fragment of its pathway.

1. Acetoin dehydrogenase, EC 1.1.1.303
   NAD+ + R Acetoin → H+ + NADH + Diacetyl  (cytosol)
   Genes: B7G68_RS01035 [WP_013077391_1]

2. Acetoin dehydrogenase
   NADP+ + R Acetoin → H+ + NADPH + Diacetyl  (cytosol)
   Genes: B7G68_RS01035 [WP_013077391_1]

3. HCO3 equilibration reaction, EC 4.2.1.1
   CO2 + H2O ⇌ H+ + Bicarbonate  (cytosol)
   Genes: B7G68_RS20700 [WP_013081110_1] or B7G68_RS20705 [WP_013081111_1] (can also be spontaneous)

Subsystem: Butanoate metabolism